Organism: Seriola dumerili. Proteins placed by automatic annotation (unreviewed entries).

Sub-pathway: 5-aminolevulinate from glycine
Step 1 of 1: 5-aminolevulinate synthase (EC 2.3.1.37). Genes: ENSSDUG00000002867.1 (A0A3B4TCJ3), ENSSDUG00000016190.1 (A0A3B4UWJ3), ALAS1 (A0A3B4VLD9)
  succinyl-CoA + glycine + H(+) = 5-aminolevulinate + CO2 + CoA [RHEA:12921]

Sub-pathway: coproporphyrinogen-III from 5-aminolevulinate
Step 1 of 4: porphobilinogen synthase (EC 4.2.1.24). Genes: ENSSDUG00000003288.1 (A0A3B4TEN8)
  2 5-aminolevulinate = porphobilinogen + 2 H2O + H(+) [RHEA:24064]
Step 2 of 4: hydroxymethylbilane synthase (EC 2.5.1.61). Genes: ENSSDUG00000021881.1 (A0A3B4VHD3)
  4 porphobilinogen + H2O = hydroxymethylbilane + 4 NH4(+) [RHEA:13185]
Step 3 of 4: uroporphyrinogen-III synthase (EC 4.2.1.75). Genes: ENSSDUG00000017922.1 (A0A3B4V2X3)
  hydroxymethylbilane = uroporphyrinogen III + H2O [RHEA:18965]
Step 4 of 4: uroporphyrinogen decarboxylase (EC 4.1.1.37). Genes: ENSSDUG00000013106.1 (A0A3B4UI80)
  uroporphyrinogen III + 4 H(+) = coproporphyrinogen III + 4 CO2 [RHEA:19865]
  uroporphyrinogen I + 4 H(+) = coproporphyrinogen I + 4 CO2 [RHEA:31239]

Sub-pathway: protoporphyrinogen-IX from coproporphyrinogen-III (O2 route)
Step 1 of 1: coproporphyrinogen oxidase (EC 1.3.3.3). Genes: ENSSDUG00000002735.1 (A0A3B4TBZ0)
  coproporphyrinogen III + O2 + 2 H(+) = protoporphyrinogen IX + 2 CO2 + 2 H2O [RHEA:18257]

Sub-pathway: protoporphyrin-IX from protoporphyrinogen-IX
Step 1 of 1: protoporphyrinogen oxidase (EC 1.3.3.4). Genes: ENSSDUG00000004056.1 (A0A3B4THQ8)
  protoporphyrinogen IX + 3 O2 = protoporphyrin IX + 3 H2O2 [RHEA:25576]

Pathway: protoporphyrin-IX biosynthesis (porphyrin-containing compound metabolism) in Seriola dumerili.
